Organism: Digitaria exilis
Source: MapMan bin assignment (PLAZA 5.0)

Genes assigned to this bin (2):
- Dexi9A01G0000280
- Dexi9B01G0000300

MapMan bin: External stimuli response > carbon dioxide > sensing and signalling > bicarbonate signal transducer (RHC1)
Identifier: 26.2.1.1
Parent bin: External stimuli response > carbon dioxide > sensing and signalling
